Organism: Aquilegia oxysepala
Source: MapMan bin assignment (PLAZA 5.0)

Component (2):
Aqoxy6G00324, Aqoxy3G03148

Component (1):
Aqoxy6G00324

MapMan bin: External stimuli response > pathogen > effector-triggered immunity (ETI) network > EDS1-PAD4/SAG101 signalling heterodimers
Identifier: 26.9.2.4
Parent bin: External stimuli response > pathogen > effector-triggered immunity (ETI) network
Child terms with annotated genes: External stimuli response > pathogen > effector-triggered immunity (ETI) network > EDS1-PAD4/SAG101 signalling heterodimers > component EDS1 (2); External stimuli response > pathogen > effector-triggered immunity (ETI) network > EDS1-PAD4/SAG101 signalling heterodimers > component PAD4 (1)
